Acetyl-CoA biosynthesis in Christensenella hongkongensis

Class: Metabolic intermediate biosynthesis. Proteins placed by automatic annotation (unreviewed entries).

Sub-pathway: acetyl-CoA from acetate
Step 1 of 2: acetate kinase (EC 2.7.2.1). Genes: ackA (CHK_1270, A0A0M2NGC8)
  acetate + ATP = acetyl phosphate + ADP [RHEA:11352]
